Aromatic Compound degradation in Pedobacter steynii DX4
Subsystem of EMBL GEMs Pedobacter steynii DX4, a genome-scale metabolic model of Pedobacter steynii DX4. It holds 6 reactions and 2 genes.
The model file names no subsystems; reactions are grouped by the subsystem or pathway that their identifiers have in BiGG, VMH, KEGG or MetaCyc, so a group may be only a fragment of its pathway.

reaction | equation | compartment | EC | gene rule | PMID
Benzaldehyde dehydrogenase | H2O + NAD+ + Benzaldehyde => 2 H+ + NADH + Benzoate | cytosol | 1.2.1.29 | WP_069377904.1 | -
Succinyl:benzoate CoA transferase | 4 H+ + Succinyl-CoA + Benzoate <=> Succinate + Benzoyl-CoA | cytosol | - | WP_069378760.1 | -
Succinyl:4-hydroxybenzoate CoA transferase | 4-Hydroxybenzoate + Succinyl-CoA <=> Succinate + 4 hydroxybenoyl CoA | cytosol | - | WP_069378760.1 | -
P-cresol methylhydroxylase (membrane bound, enzyme) | H2O + P-Cresol + 2 Periplasmic cytochromes c type oxidized => 2 H+ + 4-Hydroxy-benzyl alcohol + 2 Periplasmic cytochromes c type - reduced | periplasm | - | - | -
P-cresol methylhydroxylase / 4-hydroxybenzyl alcohol dehydrogenase(membrane bound, enzyme) | Menaquinone 8 [cytosol] + 4-Hydroxy-benzyl alcohol [periplasm] => Menaquinol 8 [cytosol] + 4-Hydroxybenzaldehyde [periplasm] | several | - | - | -
VNDH 2 | H2O + NAD+ + 4-Hydroxybenzaldehyde => 4-Hydroxybenzoate + 2 H+ + NADH | cytosol | 1.2.1.64 | WP_069377904.1 | -

Genes: WP_069377904.1, WP_069378760.1